A KEGG organism pathway
Organism: Arachidicoccus terrestris (Prokaryotes > Bacteria > Bacteroidota > Arachidicoccus)
Derived from the reference map by orthology, which does not show that the pathway is active here.

Reactions
L-Asparagine => L-Aspartate. L-Asparagine + H2O <=> L-Aspartate + Ammonia (R00485, EC 3.5.1.1). Catalysed by L-asparaginase: K9M52_17545.
3-Cyano-L-alanine => gamma-Glutamyl-beta-cyanoalanine. 3-Cyano-L-alanine + L-Glutamate <=> gamma-Glutamyl-beta-cyanoalanine + H2O (R03970, EC 2.3.2.2). Catalysed by gamma-glutamyltranspeptidase / glutathione hydrolase: ggt (K9M52_05185), K9M52_18415.
3-Aminopropiononitrile => gamma-Glutamyl-beta-aminopropiononitrile. 3-Aminopropiononitrile + L-Glutamate <=> gamma-Glutamyl-beta-aminopropiononitrile + H2O (R03971, EC 2.3.2.2). Catalysed by gamma-glutamyltranspeptidase / glutathione hydrolase: ggt, K9M52_18415.
Dhurrin => (S)-4-Hydroxymandelonitrile. Dhurrin + H2O <=> (S)-4-Hydroxymandelonitrile + beta-D-Glucose (R10035, EC 3.2.1.21). Catalysed by beta-glucosidase: K9M52_00590, K9M52_01930, K9M52_08220, K9M52_08595, K9M52_08675, K9M52_16910, bglX (K9M52_17350).
Glycine <=> L-Serine. 5,10-Methylenetetrahydrofolate + Glycine + H2O <=> Tetrahydrofolate + L-Serine (R00945, EC 2.1.2.1). Catalysed by glycine hydroxymethyltransferase: K9M52_12480.
Prunasin => Mandelonitrile. Prunasin + H2O <=> Mandelonitrile + D-Glucose (R02558, EC 3.2.1.21). Catalysed by beta-glucosidase: K9M52_00590, K9M52_01930, K9M52_08220, K9M52_08595, K9M52_08675, K9M52_16910, bglX.
Amygdalin => Prunasin. Prunasin + D-Glucose <=> Amygdalin + H2O (R02985, EC 3.2.1.21). Catalysed by beta-glucosidase: K9M52_00590, K9M52_01930, K9M52_08220, K9M52_08595, K9M52_08675, K9M52_16910, bglX.
Lotaustralin => (2R)-2-Hydroxy-2-methylbutanenitrile. Lotaustralin + H2O <=> (2R)-2-Hydroxy-2-methylbutanenitrile + beta-D-Glucose (R10039, EC 3.2.1.21). Catalysed by beta-glucosidase: K9M52_00590, K9M52_01930, K9M52_08220, K9M52_08595, K9M52_08675, K9M52_16910, bglX.
Linamarin => Acetone cyanohydrin. Linamarin + H2O <=> Acetone cyanohydrin + beta-D-Glucose (R10040, EC 3.2.1.21). Catalysed by beta-glucosidase: K9M52_00590, K9M52_01930, K9M52_08220, K9M52_08595, K9M52_08675, K9M52_16910, bglX.

The pathway described above: Cyanoamino acid metabolism - Arachidicoccus terrestris
KEGG pathway atee00460
Class: Metabolism > Metabolism of other amino acids
